RNA polymerase - Variovorax boronicumulans
KEGG pathway vbo03020
Organism: Variovorax boronicumulans (Prokaryotes > Bacteria > Betaproteobacteria > Variovorax)
Derived from the reference map by orthology, which does not show that the pathway is active here.
Class: Genetic Information Processing > Transcription

## Genes
- rpoB (CKY39_03225): DNA-directed RNA polymerase subunit beta [K03043; EC 2.7.7.6]
- rpoC (CKY39_03230): DNA-directed RNA polymerase subunit beta' [K03046; EC 2.7.7.6]
- CKY39_31435: DNA-directed RNA polymerase subunit alpha [K03040; EC 2.7.7.6]
- CKY39_27210: DNA-directed RNA polymerase subunit omega [K03060; EC 2.7.7.6]
